MapMan bin: Multi-process regulation > TOR (Target Of Rapamycin) signalling > TORC complex > phosphatidylinositol kinase component TOR
Species: Solanum tuberosum
Database: MapMan bin assignment (PLAZA 5.0)
Identifier: 27.10.1.1
Parent bin: Multi-process regulation > TOR (Target Of Rapamycin) signalling > TORC complex

Genes assigned to this bin (1):
- LOC102604383 (serine/threonine-protein kinase TOR)
